# Sulfur metabolism - Segatella bryantii
KEGG pathway pby00920
Organism: Segatella bryantii (Prokaryotes > Bacteria > Bacteroidota > Segatella)
Derived from the reference map by orthology, which does not show that the pathway is active here.
Only part of this genome's gene assignments is listed here.
Class: Metabolism > Energy metabolism

Sulfur is an essential element for life and the metabolism of organic sulfur compounds plays an important role in the global sulfur cycle. Sulfur occurs in various oxidation states ranging from +6 in sulfate to -2 in sulfide (H2S). Sulfate reduction can occur in both an energy consuming assimilatory pathway and an energy producing dissimilatory pathway. The assimilatory pathway, which is found in a wide range of organisms, produces reduced sulfur compounds for the biosynthesis of S-containing amino acids and does not lead to direct excretion of sulfide. In the dissimilatory pathway, which is restricted to obligatory anaerobic bacterial and archaeal lineages, sulfate (or sulfur) is the terminal electron acceptor of the respiratory chain producing large quantities of inorganic sulfide. Both pathways start from the activation of sulfate by reaction with ATP to form adenylyl sulfate (APS). In the assimilatory pathway APS is converted to 3'-phosphoadenylyl sulfate (PAPS) and then reduced to sulfite, and sulfite is further reduced to sulfide by the assimilatory sulfite reductase. In the dissimilatory pathway APS is directly reduced to sulfite, and sulfite is further reduced to sulfide by the dissimilatory sulfite reductase. The capacity for oxidation of sulfur is quite widespread among bacteria and archaea, comprising phototrophs and chemolithoautotrophs. The SOX (sulfur-oxidation) system is a well-known sulfur oxidation pathway and is found in both photosynthetic and non-photosynthetic sulfur-oxidizing bacteria. Green sulfur bacteria and purple sulfur bacteria carry out anoxygenic photosynthesis with reduced sulfur compounds such as sulfide and elemental sulfur, as well as thiosulfate (in some species with the SOX system), as the electron donor for photoautotrophic growth. In some chemolithoautotrophic sulfur oxidizers (such as Thiobacillus denitrificans), it has been suggested that dissimilatory sulfur reduction enzymes operate in the reverse direction, forming a sulfur oxidation pathway from sulfite to APS and then to sulfate.

## Cysteine biosynthesis, serine => cysteine (module M00021, complete in this genome)
(1) L-Serine => O-Acetyl-L-serine. L-Serine + Acetyl-CoA <=> O-Acetyl-L-serine + CoA (R00586, EC 2.3.1.30). Catalysed by serine O-acetyltransferase: L6471_05775.
(2) O-Acetyl-L-serine + Hydrogen sulfide => L-Cysteine. O-Acetyl-L-serine + Hydrogen sulfide <=> L-Cysteine + Acetate (R00897, EC 2.5.1.47). Catalysed by cysteine synthase: cysK (L6471_03775), cysK (L6471_11705).

## Further reactions
  Sulfate <=> Adenylyl sulfate. ATP + Sulfate <=> Diphosphate + Adenylyl sulfate (R00529, EC 2.7.7.4). Catalysed by sulfate adenylyltransferase subunit 1: L6471_03445; sulfate adenylyltransferase subunit 2: cysD (L6471_03450).
  3'-Phosphoadenylyl sulfate => Sulfite. Thioredoxin + 3'-Phosphoadenylyl sulfate <=> Thioredoxin disulfide + Sulfite + Adenosine 3',5'-bisphosphate (R02021, EC 1.8.4.8). Catalysed by phosphoadenosine phosphosulfate reductase: L6471_03440.
  3'-Phosphoadenylyl sulfate => Adenylyl sulfate. 3'-Phosphoadenylyl sulfate + H2O <=> Adenylyl sulfate + Orthophosphate (R00508, EC 3.1.3.7). Catalysed by bifunctional oligoribonuclease and PAP phosphatase NrnA: L6471_05705.
  L-Homoserine => O-Succinyl-L-homoserine. Succinyl-CoA + L-Homoserine <=> CoA + O-Succinyl-L-homoserine (R01777, EC 2.3.1.46). Catalysed by homoserine O-succinyltransferase/O-acetyltransferase: metA (L6471_10185).

## Modules complete in this genome
  Cysteine biosynthesis, serine => cysteine (M00021)
